Steroid biosynthesis in Bucorvus abyssinicus

Class: Lipid metabolism. Proteins placed by automatic annotation (unreviewed entries).

Other members. Genes: Cyp17a1 (BUCABY_R14250, A0A7K4Z606)
